Pseudomonas atacamensis B21-045
===============================

Carbohydrate-active enzymes of this genome, by CAZy family (locus or protein name [GenBank protein]).
Taxonomy ID: 2565368
Lineage: cellular organisms; Bacteria; Pseudomonadati; Pseudomonadota; Gammaproteobacteria; Pseudomonadales; Pseudomonadaceae; Pseudomonas
Glycoside Hydrolases (GH) in 32 proteins; GlycosylTransferases (GT) in 51 proteins; Polysaccharide Lyases (PL) in 3 proteins; Carbohydrate Esterases (CE) in 4 proteins; Auxiliary Activitys (AA) in 1 proteins; Carbohydrate-Binding Modules (CBM) in 9 proteins

GH3 (2): LOY27_06070 (BglX) [UVL15419.1]; LOY27_17840 (NagZ) [UVL16885.1]
GH13 (3): LOY27_21270 (TreC) [UVL13203.1]; LOY27_13130 [UVL16742.1]; LOY27_13190 [UVL16753.1]
GH15 (1): LOY27_09135 [UVL16004.1]
GH16 (1): LOY27_12660 [UVL16654.1]
GH17 (1): LOY27_07880 [UVL15769.1]
GH17+GT2 (1): LOY27_05155 [UVL15246.1]
GH19 (2): LOY27_26340 [UVL14145.1]; LOY27_05475 [UVL15306.1]
GH23 (3): LOY27_04730 (MltF) [UVL15168.1]; LOY27_18545 [UVL12694.1]; LOY27_17905 [UVL12574.1]
GH23+CBM50+CBM50 (1): LOY27_10655 [UVL16283.1]
GH50 (1): LOY27_05755 [UVL15358.1]
GH65 (1): LOY27_11690 [UVL16479.1]
GH73 (1): LOY27_07400 (FlgJ) [UVL15674.1]
GH77 (1): LOY27_13195 (MalQ) [UVL16754.1]
GH102 (1): LOY27_24855 [UVL13870.1]
GH103 (2): LOY27_23205 (MltB) [UVL13562.1]; LOY27_23170 [UVL13556.1]
GH186 (2): LOY27_01720 [UVL14595.1]; LOY27_04915 [UVL15204.1]
GHnc (4): LOY27_14455 [UVL11917.1]; LOY27_17715 [UVL12538.1]; LOY27_19145 (MltG) [UVL12811.1]; LOY27_23200 [UVL13561.1]
GT2 (14): LOY27_18660 [UVL12717.1]; LOY27_00790 (PgaC) [UVL14422.1]; LOY27_07450 [UVL15684.1]; LOY27_18720 [UVL12729.1]; LOY27_18710 [UVL12727.1]; LOY27_06820 [UVL15562.1]; LOY27_02215 [UVL14692.1]; LOY27_01725 (MdoH) [UVL14596.1]; LOY27_02010 [UVL14652.1]; LOY27_10290 [UVL16214.1]; LOY27_04525 (Alg8) [UVL16803.1]; LOY27_10285 [UVL16213.1]; LOY27_12675 [UVL16657.1]; LOY27_13160 [UVL16747.1]
GT2+GT2+GT4 (1): LOY27_07415 [UVL15677.1]
GT2+GT4 (1): LOY27_18695 [UVL12724.1]
GT4 (13): LOY27_17700 [UVL12535.1]; LOY27_04195 [UVL15064.1]; LOY27_26875 [UVL14247.1]; LOY27_02180 [UVL14685.1]; LOY27_26845 [UVL14241.1]; LOY27_26885 [UVL14249.1]; LOY27_06620 [UVL15523.1]; LOY27_26840 [UVL14240.1]; LOY27_26880 [UVL14248.1]; LOY27_12690 [UVL16660.1]; LOY27_20495 [UVL16904.1]; LOY27_12685 [UVL16659.1]; LOY27_10300 [UVL16216.1]
GT5 (1): LOY27_13205 (GlgA) [UVL16756.1]
GT9 (2): LOY27_02175 (WaaC) [UVL14684.1]; LOY27_02170 (WaaF) [UVL14683.1]
GT19 (1): LOY27_05270 (LpxB) [UVL16811.1]
GT26 (1): LOY27_12695 [UVL16661.1]
GT28 (1): LOY27_21750 (MurG) [UVL13296.1]
GT30 (1): LOY27_02290 (WaaA) [UVL14707.1]
GT35 (1): LOY27_01610 [UVL14574.1]
GT44 (1): LOY27_02915 [UVL14824.1]
GT51 (3): LOY27_25140 (MtgA) [UVL13925.1]; LOY27_01860 [UVL14622.1]; LOY27_22365 (MrcB) [UVL13403.1]
GT104 (1): LOY27_18445 (EarP) [UVL12674.1]
GT119 (2): LOY27_23210 (RodA) [UVL16921.1]; LOY27_21755 (FtsW) [UVL16911.1]
GT121 (1): LOY27_10295 [UVL16215.1]
GTnc (3): LOY27_18685 [UVL12722.1]; LOY27_14405 [UVL11907.1]; LOY27_07475 (PseG) [UVL15689.1]
PL5 (1): LOY27_04495 [UVL15122.1]
PL7 (2): LOY27_24780 [UVL13857.1]; LOY27_12615 [UVL16645.1]
CE4 (1): LOY27_08395 (PuuE) [UVL15862.1]
CE4+GH153 (1): LOY27_00785 (PgaB) [UVL14421.1]
CE9 (1): LOY27_04770 (NagA) [UVL15176.1]
CE11 (1): LOY27_21720 (LpxC) [UVL13290.1]
AA10 (1): LOY27_16505 [UVL12306.1]
CBM48+GH13 (3): LOY27_13200 (TreZ) [UVL16755.1]; LOY27_13180 (GlgX) [UVL16751.1]; LOY27_13140 (GlgB) [UVL16743.1]
CBM50 (5): LOY27_05355 [UVL15282.1]; LOY27_00090 [UVL14289.1]; LOY27_01240 (LysM) [UVL14506.1]; LOY27_14470 [UVL11920.1]; LOY27_02460 [UVL16792.1]